Pathway: D-Amino acid metabolism - Bordetella flabilis
KEGG pathway bfz00470
Organism: Bordetella flabilis (Prokaryotes > Bacteria > Betaproteobacteria > Bordetella)
The steps and any description are KEGG's general ones. This genome's genes are matched to them by orthology.
Class: Metabolism > Metabolism of other amino acids

[Hydroxyproline degradation, trans-4-hydroxy-L-proline => 2-oxoglutarate (module M00948, partly present)]
1) Hydroxyproline <=> cis-4-Hydroxy-D-proline (R03296, EC 5.1.1.8). Catalysed by 4-hydroxyproline epimerase: BAU07_18110.
2) cis-4-Hydroxy-D-proline => 1-Pyrroline-4-hydroxy-2-carboxylate. Reaction R11428. No gene is listed for this step.
3) 1-Pyrroline-4-hydroxy-2-carboxylate => 2,5-Dioxopentanoate. 1-Pyrroline-4-hydroxy-2-carboxylate + H2O <=> 2,5-Dioxopentanoate + Ammonia (R02280, EC 3.5.4.22). Catalysed by 1-pyrroline-4-hydroxy-2-carboxylate deaminase: BAU07_19740, BAU07_22035.
4) 2,5-Dioxopentanoate => 2-Oxoglutarate. 2,5-Dioxopentanoate + NADP+ + H2O <=> 2-Oxoglutarate + NADPH + H+ (R00264, EC 1.2.1.26). Catalysed by 2,5-dioxopentanoate dehydrogenase: BAU07_17830.

[Further reactions]
- D-Ornithine <=> 5-Amino-2-oxopentanoic acid. D-Ornithine + 2-Oxo acid <=> 5-Amino-2-oxopentanoic acid + D-Amino acid (R02459, EC 2.6.1.21). Catalysed by D-alanine transaminase: BAU07_24770.
- D-Arginine <=> 5-Guanidino-2-oxopentanoate. D-Arginine + 2-Oxo acid <=> 5-Guanidino-2-oxopentanoate + D-Amino acid (R02924, EC 2.6.1.21). Catalysed by D-alanine transaminase: BAU07_24770.
- L-Alanine <=> D-Alanine (R00401, EC 5.1.1.1). Catalysed by alanine racemase: BAU07_09055.
- D-Alanine <=> Pyruvate. D-Alanine + 2-Oxoglutarate <=> Pyruvate + D-Glutamate (R01148, EC 2.6.1.21). Catalysed by D-alanine transaminase: BAU07_24770.
- D-Alanine => D-Alanyl-D-alanine. ATP + 2 D-Alanine <=> ADP + Orthophosphate + D-Alanyl-D-alanine (R01150, EC 6.3.2.4). Catalysed by D-alanine-D-alanine ligase: BAU07_05990.
- D-Alanine <=> Pyruvate. D-Amino acid + Pyruvate <=> 2-Oxo acid + D-Alanine (R01344, EC 2.6.1.21). Catalysed by D-alanine transaminase: BAU07_24770.
- L-Aspartate <=> D-Aspartate (R00491, EC 5.1.1.13). Catalysed by aspartate racemase: BAU07_14930.
- D-Glutamate => UDP-N-acetylmuramoyl-L-alanyl-D-glutamate. ATP + UDP-N-acetylmuramoyl-L-alanine + D-Glutamate <=> ADP + Orthophosphate + UDP-N-acetylmuramoyl-L-alanyl-D-glutamate (R02783, EC 6.3.2.9). Catalysed by UDP-N-acetylmuramoylalanine--D-glutamate ligase: BAU07_05970.
- N-Acetyl-D-glutamate <=> N-Acetyl-L-glutamate (R13097, EC 5.1.1.25). Catalysed by L-Ala-D/L-Glu epimerase / N-acetyl-D-glutamate racemase: BAU07_12505.
- D-Serine <=> Pyruvate. D-Serine <=> Pyruvate + Ammonia (R00221, EC 4.3.1.18). Catalysed by D-serine dehydratase: BAU07_20480.
- D-Phenylalanine => Phenylpyruvate. D-Phenylalanine + H2O + Quinone <=> Phenylpyruvate + Ammonia + Hydroquinone (R01374, EC 1.4.5.1). Catalysed by D-amino-acid dehydrogenase: BAU07_02345, BAU07_16365, BAU07_17470.
- D-Phenylalanine <=> Phenylpyruvate. D-Phenylalanine + 2-Oxoglutarate <=> Phenylpyruvate + D-Glutamate (R01582, EC 2.6.1.21). Catalysed by D-alanine transaminase: BAU07_24770.
- L-Proline <=> D-Proline (R01255, EC 5.1.1.4). Catalysed by proline racemase: BAU07_12195.
- D-Threonine <=> Acetaldehyde + Glycine. D-Threonine <=> Glycine + Acetaldehyde (R08195, EC 4.1.2.42). Catalysed by D-threonine aldolase: BAU07_00325.
- LL-2,6-Diaminoheptanedioate <=> meso-2,6-Diaminoheptanedioate (R02735, EC 5.1.1.7). Catalysed by diaminopimelate epimerase: BAU07_24660.
- meso-2,6-Diaminoheptanedioate => L-Lysine. meso-2,6-Diaminoheptanedioate <=> L-Lysine + CO2 (R00451, EC 4.1.1.20). Catalysed by diaminopimelate decarboxylase: BAU07_25500.
- D-Lysine => 6-Amino-2-oxohexanoate. D-Lysine + 2-Oxo acid <=> 6-Amino-2-oxohexanoate + D-Amino acid (R02851, EC 2.6.1.21). Catalysed by D-alanine transaminase: BAU07_24770.
